One subsystem of AGORA2 Rhodococcus equi 103S, a genome-scale metabolic model of Rhodococcus equi 103S, version 2.01: 16 reactions and 47 genes.

1. Aminoacetone:Oxygen Oxidoreductase (Deaminating) (Flavin-Containing), EC 1.4.3.21, 1.4.3.4, 1.4.3.6
   ammonioacetone + H2O + O2 → Hydrogen peroxide + methylglyoxal + Ammonium  (cytosol)
   Genes: WP_013415659.1 or WP_041674529.1

2. aspartate kinase, irreversible
   L-aspartate + ATP → 4-Phospho-L-aspartate + ADP  (cytosol)
   Genes: 685727.3.441.peg

3. aspartate-semialdehyde dehydrogenase, EC 1.2.1.11
   L-Aspartate 4-semialdehyde + NADP+ + phosphate ⇌ 4-Phospho-L-aspartate + H+ + NADPH  (cytosol)
   Genes: 685727.3.442_2.peg

4. choline dehydrogenase, EC 1.1.1.-, 1.1.1.1
   Choline + NAD+ → betaine aldehyde + H+ + NADH  (cytosol)
   Genes: REQ_RS17745 or (REQ_RS15025 or REQ_RS22130 or REQ_RS06600 or REQ_RS10725 or WP_013414966.1 or REQ_RS21610 or REQ_RS17180 or WP_013416558.1 or REQ_RS17690 or REQ_RS04240 or WP_013416902.1 or REQ_RS17730 or WP_041674469.1 or REQ_RS14215 or REQ_RS18790 or REQ_RS17970 or WP_013416941.1 or REQ_RS13390 or WP_013414659.1 or WP_005512597.1 or WP_037085296.1 or REQ_RS21170 or WP_005512363.1 or WP_041674470.1)

5. homoserine dehydrogenase (NADH), EC 1.1.1.3
   L-homoserine + NAD+ ⇌ L-Aspartate 4-semialdehyde + H+ + NADH  (cytosol)
   Genes: 685727.3.1743.peg

6. homoserine dehydrogenase (NADPH), EC 1.1.1.3
   L-homoserine + NADP+ ⇌ L-Aspartate 4-semialdehyde + H+ + NADPH  (cytosol)
   Genes: 685727.3.1743.peg

7. homoserine kinase, EC 2.7.1.39
   ATP + L-homoserine → ADP + H+ + O-phosphonato-L-homoserine(2-)  (cytosol)
   Genes: 685727.3.1745_6.peg

8. Threonine Synthase, EC 4.2.3.1
   H2O + O-phosphonato-L-homoserine(2-) → phosphate + L-threonine  (cytosol)
   Genes: 685727.3.1744.peg

9. L-Threonine Deaminase, EC 4.3.1.19
   L-threonine → 2-Oxobutanoate + Ammonium  (cytosol)
   Genes: 685727.3.2748_3.peg

10. Phosphoserine Transaminase, EC 2.6.1.52
   3-phosphonatooxypyruvate(3-) + L-glutamate → 2-Oxoglutarate + O-Phospho-L-serine  (cytosol)
   Genes: 685727.3.985_2.peg

11. Phosphoserine Phosphatase (L-Serine), EC 3.1.3.3
   H2O + O-Phospho-L-serine → phosphate + L-serine  (cytosol)
   Genes: 685727.3.1677_4.peg or 685727.3.3770_4.peg or 685727.3.533_4.peg

12. L-Serine hydro-lyase (adding homocysteine)
   Hydrogen sulfide + L-serine → L-cysteine + H2O  (cytosol)
   Genes: WP_013415279.1 or REQ_RS06280

13. Glycine Hydroxymethyltransferase, Reversible, EC 2.1.2.1
   L-serine + 5,6,7,8-Tetrahydrofolate ⇌ Glycine + H2O + 5,10-Methylenetetrahydrofolate  (cytosol)
   Genes: 685727.3.1305.peg

14. glycine-cleavage complex, EC 1.4.4.2
   Glycine + H+ + Lipoylprotein → S-Aminomethyldihydrolipoylprotein + CO2  (cytosol)
   Genes: REQ_RS11955

15. glycine cleavage complex, EC 2.1.2.10
   S-Aminomethyldihydrolipoylprotein + 5,6,7,8-Tetrahydrofolate → Dihydrolipolprotein + 5,10-Methylenetetrahydrofolate + Ammonium  (cytosol)
   Genes: (REQ_RS13905 and REQ_RS11980) or (WP_005514844.1 or REQ_RS05575)

16. glycine-cleavage complex, EC 1.8.1.4
   Dihydrolipolprotein + NAD+ → H+ + Lipoylprotein + NADH  (cytosol)
   Genes: (REQ_RS18925 or REQ_RS16745) or (REQ_RS11955 and REQ_RS11980) or (unknown gene and REQ_RS11980 and unknown gene)

Subsystem: Glycine, serine, alanine, and threonine metabolism